Organism: Chara braunii
Source: MapMan bin assignment (PLAZA 5.0)

Exocyst complex (9):
CBR_g30506, CBR_g18955, CBR_g38471, CBR_g30687, CBR_g48206, CBR_g38266, CBR_g55229, CBR_g3845, CBR_g39433

Exocytosis regulation (2):
CBR_g21821, CBR_g41477

Secretory (6):
CBR_g1001, CBR_g21298, CBR_g23822, CBR_g30020, CBR_g3522, CBR_g9125

MapMan bin: Vesicle trafficking > exocytic trafficking
Identifier: 22.5
Parent bin: Vesicle trafficking
Child terms with annotated genes: Vesicle trafficking > exocytic trafficking > Exocyst complex (9); Vesicle trafficking > exocytic trafficking > exocytosis regulation (2); Vesicle trafficking > exocytic trafficking > secretory vesicle trafficking (6)
